Tryptophan metabolism - Acidovorax carolinensis NA2
KEGG pathway acid00380
Organism: Acidovorax carolinensis NA2 (Prokaryotes > Bacteria > Betaproteobacteria > Acidovorax)
Derived from the reference map by orthology, which does not show that the pathway is active here.
Class: Metabolism > Amino acid metabolism

Tryptophan metabolism, tryptophan => kynurenine => 2-aminomuconate (module M00038, partly present)
1. L-Tryptophan => L-Formylkynurenine. L-Tryptophan + Oxygen <=> L-Formylkynurenine (R00678, EC 1.13.11.11). Catalysed by tryptophan 2,3-dioxygenase: CBP33_04775.
2. L-Formylkynurenine => L-Kynurenine. L-Formylkynurenine + H2O <=> Formate + L-Kynurenine (R01959, EC 3.5.1.9). Catalysed by arylformamidase: CBP33_04785.
3. L-Kynurenine => 3-Hydroxy-L-kynurenine. Reaction R01960. No gene is listed for this step.
4. 3-Hydroxy-L-kynurenine => 3-Hydroxyanthranilate. 3-Hydroxy-L-kynurenine + H2O <=> 3-Hydroxyanthranilate + L-Alanine (R02668, EC 3.7.1.3). Catalysed by kynureninase: CBP33_04780.
5. 3-Hydroxyanthranilate => 2-Amino-3-carboxymuconate semialdehyde. Reaction R02665. No gene is listed for this step.
6. 2-Amino-3-carboxymuconate semialdehyde => 2-Aminomuconate semialdehyde. 2-Amino-3-carboxymuconate semialdehyde <=> 2-Aminomuconate semialdehyde + CO2 (R04323, EC 4.1.1.45). Catalysed by aminocarboxymuconate-semialdehyde decarboxylase: CBP33_05435.
7. 2-Aminomuconate semialdehyde => 2-Aminomuconate. 2-Aminomuconate semialdehyde + NAD+ + H2O <=> 2-Aminomuconate + H+ + NADH (R03889, EC 1.2.1.32). Catalysed by aminomuconate-semialdehyde/2-hydroxymuconate-6-semialdehyde dehydrogenase: CBP33_01090.

Further reactions
- 3-Hydroxyanthranilate => Cinnavalininate. 2 3-Hydroxyanthranilate + 4 Oxygen <=> Cinnavalininate + 2 Superoxide + 2 Hydrogen peroxide + 2 H+ (R02670, EC 1.11.1.21, 1.11.1.6). Catalysed by catalase: CBP33_13990; catalase-peroxidase: CBP33_10605.
- Indole-3-acetaldehyde => Indole-3-acetate. Indole-3-acetaldehyde + NAD+ + H2O <=> Indole-3-acetate + NADH + H+ (R02678, EC 1.2.1.3). Catalysed by aldehyde dehydrogenase (NAD+): CBP33_12155.
- L-Formylkynurenine => Formylanthranilate. L-Formylkynurenine + H2O <=> Formylanthranilate + L-Alanine (R03936, EC 3.7.1.3). Catalysed by kynureninase: CBP33_04780.
- Formylanthranilate => Anthranilate. Formylanthranilate + H2O <=> Formate + Anthranilate (R00988, EC 3.5.1.9). Catalysed by arylformamidase: CBP33_04785.
- L-Kynurenine => Anthranilate. L-Kynurenine + H2O <=> Anthranilate + L-Alanine (R00987, EC 3.7.1.3). Catalysed by kynureninase: CBP33_04780.
- 2-Oxoadipate => Glutaryl-CoA. 2-Oxoadipate + CoA + NAD+ <=> Glutaryl-CoA + CO2 + NADH + H+ (R01933, EC 1.2.1.-). Catalysed by dihydrolipoyl dehydrogenase: CBP33_09145, CBP33_10085, CBP33_10280; 2-oxoglutarate dehydrogenase E2 component (dihydrolipoamide succinyltransferase): CBP33_09140.
- Glutaryl-CoA => Crotonoyl-CoA. Glutaryl-CoA + Electron-transferring flavoprotein <=> Crotonoyl-CoA + Reduced electron-transferring flavoprotein + CO2 (R02488, EC 1.3.8.6). Catalysed by glutaryl-CoA dehydrogenase: CBP33_04965.
- Crotonoyl-CoA => (S)-3-Hydroxybutanoyl-CoA. (S)-3-Hydroxybutanoyl-CoA <=> Crotonoyl-CoA + H2O (R03026, EC 4.2.1.17). Catalysed by enoyl-CoA hydratase: CBP33_03630.
- Acetoacetyl-CoA => Acetyl-CoA. 2 Acetyl-CoA <=> CoA + Acetoacetyl-CoA (R00238, EC 2.3.1.9). Catalysed by acetyl-CoA C-acetyltransferase: CBP33_00115, CBP33_00580, CBP33_09635, CBP33_10715, CBP33_15840.
- 5-Hydroxy-N-formylkynurenine => 5-Hydroxykynurenine. 5-Hydroxy-N-formylkynurenine + H2O <=> 5-Hydroxykynurenine + Formate (R04911, EC 3.5.1.9). Catalysed by arylformamidase: CBP33_04785.
- 5-Hydroxyindoleacetaldehyde => 5-Hydroxyindoleacetate. 5-Hydroxyindoleacetaldehyde + NAD+ + H2O <=> 5-Hydroxyindoleacetate + H+ + NADH (R04903, EC 1.2.1.3). Catalysed by aldehyde dehydrogenase (NAD+): CBP33_12155.
